Organism: Barrientosiimonas humi. Proteins placed by automatic annotation (unreviewed entries).

Sub-pathway: D-glyceraldehyde 3-phosphate and beta-D-fructose 6-phosphate from D-ribose 5-phosphate and D-xylulose 5-phosphate (non-oxidative stage)
Step 2 of 3: transaldolase (EC 2.2.1.2). Genes: tal (FB554_1413, A0A542XBR2)
  D-sedoheptulose 7-phosphate + D-glyceraldehyde 3-phosphate = D-erythrose 4-phosphate + beta-D-fructose 6-phosphate [RHEA:17053]

Sub-pathway: D-ribulose 5-phosphate from D-glucose 6-phosphate (oxidative stage)
Step 1 of 3: glucose-6-phosphate dehydrogenase (NADP(+)) (EC 1.1.1.49); glucose-6-phosphate dehydrogenase [NAD(P)(+)] (EC 1.1.1.363). Genes: zwf (FB554_1415, A0A542XBR7)
  D-glucose 6-phosphate + NADP(+) = 6-phospho-D-glucono-1,5-lactone + NADPH + H(+) [RHEA:15841]
Step 2 of 3: 6-phosphogluconolactonase (EC 3.1.1.31). Genes: pgl (FB554_1417, A0A542XBR5)
  6-phospho-D-glucono-1,5-lactone + H2O = 6-phospho-D-gluconate + H(+) [RHEA:12556]

Pathway: pentose phosphate pathway (carbohydrate degradation) in Barrientosiimonas humi.
